Phosphatidylethanolamine biosynthesis in Fictibacillus aquaticus

Class: Phospholipid metabolism. Proteins placed by automatic annotation (unreviewed entries).

Sub-pathway: phosphatidylethanolamine from CDP-diacylglycerol
Step 2 of 2: phosphatidylserine decarboxylase (EC 4.1.1.65). Genes: psd (CGZ90_02175, A0A235FBH1)
  a 1,2-diacyl-sn-glycero-3-phospho-L-serine + H(+) = a 1,2-diacyl-sn-glycero-3-phosphoethanolamine + CO2 [RHEA:20828]
